Oxidative phosphorylation in Pterocles burchelli

Class: Energy metabolism. Proteins placed by automatic annotation (unreviewed entries).

Other members. Genes: Cox7b (PTEBUR_R05976, A0A7K5Y5D0), Cox6a1 (PTEBUR_R02983, A0A7K5Y8U9), Cox4i1 (PTEBUR_R08042, A0A7K5YI64), Cox5a (PTEBUR_R06403, A0A7K5YNX6), Cox7c (PTEBUR_R04190, A0A7K5YZ81), Cox8a (PTEBUR_R14360, A0A7K5Z7U9)
